Phototransduction - Corvus brachyrhynchos (American crow)
KEGG pathway cbrc04744
Organism: Corvus brachyrhynchos (American crow) (Eukaryotes > Animals > Birds > Passeriformes)
Projected from a reference pathway through KEGG orthologs, so not all of it need apply to this organism.
Class: Organismal Systems > Sensory system

Phototransduction is a biochemical process by which the photoreceptor cells generate electrical signals in response to captured photons. The vertebrate cascade starts with the absorption of photons by the photoreceptive pigments, the rhodopsins, which consist of a membrane embedded chromophore, 11-cis-retinal, and a G-protein-coupled receptor, opsin. The photon isomerizes 11-cis-retinal to all-trans-retinal which induces a structural change that activates the opsin. This triggers hydrolysis of cGMP by activating a transducinphosphodiesterase 6 (PDE6) cascade, which results in closure of the cGMP-gated cation channels (CNG) in the plasma membrane and membrane hyperpolarization. The hyperpolarization of the membrane potential of the photoreceptor cell modulates the release of neurotransmitters to downstream cells. Recovery from light involves the deactivation of the light- activated intermediates: photolyzed rhodopsin is phosphorylated by rhodopsin kinase (RK) and subsequently capped off by arrestin; GTP-binding transducin alpha subunit deactivates through a process that is stimulated by RGS9.

## Interactions and regulation (reference wiring, genes placed by orthology)
- Key: -> activation, -| inhibition, => induced expression, =| repressed expression, --- binding, -+- dissociation, ..> indirect effect, -/- lost interaction, ... state change.
- Calcium cation --- GUCA1C group (GUCA1C, GUCA1B, GUCA1A, 103617099 [GUCA1])
- GUCA1C group -| GUCY2F/103621056 [GUCY2F]
- GUCY2F/103621056 [GUCY2F] -> 3',5'-Cyclic GMP
- RCVRN -| GRK7/103621812 [GRK1_7]
- RCVRN --- Calcium cation
- Calcium cation --- CALM1 group (CALM1, CALML4, CALM2, 103611353 [CALM])
- CALM1 group -| CNGA1/CNGB1
- 3',5'-Cyclic GMP --- CNGA1/CNGB1
- RCVRN -+- Calcium cation
- GRK7/103621812 [GRK1_7] -| RHO/103625301 [RHO] (phosphorylation)
- RHO/103625301 [RHO] -> GNAT1/GNAT2/GNB1
- GNAT1/GNAT2/GNB1 -> PDE6B
- SAG -| RHO/103625301 [RHO]
- RGS9 -| GNAT1/GNAT2/GNB1
- Magnesium cation --- GUCA1C group
- GUCA1C group -> GUCY2F/103621056 [GUCY2F]
- RHO/103625301 [RHO] --- 11-cis-Retinal
- Retinal --- RHO/103625301 [RHO]
- 3',5'-Cyclic GMP -+- CNGA1/CNGB1

## Genes
- RHO (103616309): rhodopsin [K04250]
- 103625301: green-sensitive opsin [K04250]
- 103621812: rhodopsin kinase [K00909; EC 2.7.11.14]
- GRK7 (103624830): rhodopsin kinase [K00909; EC 2.7.11.14]
- RCVRN (103624251): recoverin [K13764]
- SAG (103625020): S-arrestin isoform X1 [K19627]
- GNAT1 (103614283): guanine nucleotide-binding protein G(t) subunit alpha-1 [K04631]
- GNAT2 (103619466): guanine nucleotide-binding protein G(t) subunit alpha-2 [K04631]
- GNB1 (103622265): guanine nucleotide-binding protein G(I)/G(S)/G(T) subunit beta-1 [K04536]
- RGS9 (103620075): regulator of G-protein signaling 9 isoform X4 [K13765]
- PDE6B (103616390): rod cGMP-specific 3',5'-cyclic phosphodiesterase subunit beta isoform X1 [K13756; EC 3.1.4.35]
- GUCY2F (103616683): retinal guanylyl cyclase 2 isoform X1 [K12322; EC 4.6.1.2]
- 103621056: retinal guanylyl cyclase 1 [K12322; EC 4.6.1.2]
- GUCA1C (103613855): guanylyl cyclase-activating protein 3 isoform X1 [K08328]
- 103617099: guanylyl cyclase-activating protein 1-like [K08328]
- GUCA1B (103620351): guanylyl cyclase-activating protein 2 [K08328]
- GUCA1A (103620352): guanylyl cyclase-activating protein 1 [K08328]
- SLC24A1 (103619038): sodium/potassium/calcium exchanger 1 isoform X1 [K13749]
- 103611353: calmodulin, striated muscle [K02183]
- CALM1 (103612112): calmodulin [K02183]
- CALML4 (103619856): calmodulin-like protein 4 [K02183]
- CALM2 (103622754): calmodulin [K02183]
- CNGA1 (103622540): cGMP-gated cation channel alpha-1 [K04948]
- CNGB1 (103620243): cyclic nucleotide-gated cation channel beta-1 [K04952]
